Organism: Halalkalibaculum roseum. Proteins placed by automatic annotation (unreviewed entries).

Sub-pathway: N(2)-acetyl-L-ornithine from L-glutamate
Step 2 of 4: acetylglutamate kinase (EC 2.7.2.8). Genes: argB (G3570_10605, A0A6M1T513)
  N-acetyl-L-glutamate + ATP = N-acetyl-L-glutamyl 5-phosphate + ADP [RHEA:14629]
Step 3 of 4: N-acetyl-gamma-glutamyl-phosphate reductase (EC 1.2.1.38). Genes: argC (G3570_10590, A0A6M1SW04)
  N-acetyl-L-glutamate 5-semialdehyde + phosphate + NADP(+) = N-acetyl-L-glutamyl 5-phosphate + NADPH + H(+) [RHEA:21588]
Step 4 of 4: acetylornithine transaminase (EC 2.6.1.11). Genes: argD (G3570_09665, A0A6M1SV94)
  N(2)-acetyl-L-ornithine + 2-oxoglutarate = N-acetyl-L-glutamate 5-semialdehyde + L-glutamate [RHEA:18049]

Sub-pathway: carbamoyl phosphate from bicarbonate
Step 1 of 1: carbamoyl-phosphate synthase (glutamine-hydrolyzing) (EC 6.3.5.5). Genes: carA (G3570_01935, A0A6M1SZT7)
  hydrogencarbonate + L-glutamine + 2 ATP + H2O = carbamoyl phosphate + L-glutamate + 2 ADP + phosphate + 2 H(+) [RHEA:18633]
  L-glutamine + H2O = L-glutamate + NH4(+) [RHEA:15889]

Sub-pathway: L-arginine from L-ornithine and carbamoyl phosphate
Step 3 of 3: argininosuccinate lyase (EC 4.3.2.1). Genes: argH (G3570_10615, A0A6M1T2U0)
  2-(N(omega)-L-arginino)succinate = fumarate + L-arginine [RHEA:24020]

Not placed at a step:
Member: N-succinylornithine carbamoyltransferase (EC 2.1.3.11). Genes: argF' (G3570_10600, A0A6M1T0Q2)
  N(2)-succinyl-L-ornithine + carbamoyl phosphate = N(2)-succinyl-L-citrulline + phosphate + H(+) [RHEA:25884]
Other members. Genes: G3570_10585 (A0A6M1SNX7)

Pathway: L-arginine biosynthesis (amino-acid biosynthesis) in Halalkalibaculum roseum.
